Pathway: Nucleotide excision repair - Thermoleptolyngbya sichuanensis
KEGG pathway theu03420
Organism: Thermoleptolyngbya sichuanensis (Prokaryotes > Bacteria > Cyanobacteriota > Thermoleptolyngbya)
Genes are placed on KEGG's reference pathway by orthology. The organism may not use every step.
Class: Genetic Information Processing > Replication and repair

Nucleotide excision repair (NER) is a mechanism to recognize and repair bulky DNA damage caused by compounds, environmental carcinogens, and exposure to UV-light. In humans hereditary defects in the NER pathway are linked to at least three diseases: xeroderma pigmentosum (XP), Cockayne syndrome (CS), and trichothiodystrophy (TTD). The repair of damaged DNA involves at least 30 polypeptides within two different sub-pathways of NER known as transcription-coupled repair (TCR-NER) and global genome repair (GGR-NER). TCR refers to the expedited repair of lesions located in the actively transcribed strand of genes by RNA polymerase II (RNAP II). In GGR-NER the first step of damage recognition involves XPC-hHR23B complex together with XPE complex (in prokaryotes, uvrAB complex). The following steps of GGR-NER and TCR-NER are similar.

Genes
  mfd (HPC62_18655): transcription-repair coupling factor [K03723; EC 5.6.2.4]
  uvrA (HPC62_07175): excinuclease ABC subunit UvrA [K03701]
  uvrB (HPC62_17765): excinuclease ABC subunit UvrB [K03702]
  uvrC (HPC62_22780): excinuclease ABC subunit UvrC [K03703]
  HPC62_02480: ATP-dependent helicase [K03657; EC 5.6.2.4]
  pcrA (HPC62_06970): DNA helicase PcrA [K03657; EC 5.6.2.4]
  polA (HPC62_11995): DNA polymerase I [K02335; EC 2.7.7.7]
  ligA (HPC62_04515): NAD-dependent DNA ligase LigA [K01972; EC 6.5.1.2]

Related pathways
  RNA polymerase
